L-methionine biosynthesis via de novo pathway in Thermoflavimicrobium daqui

Class: Amino-acid biosynthesis. Proteins placed by automatic annotation (unreviewed entries).

Sub-pathway: L-homoserine from L-aspartate
Step 1 of 3: aspartate kinase (EC 2.7.2.4). Genes: DL897_04955 (A0A364K7T1), DL897_01565 (A0A364K906)
  L-aspartate + ATP = 4-phospho-L-aspartate + ADP [RHEA:23776]
Step 2 of 3: aspartate-semialdehyde dehydrogenase (EC 1.2.1.11). Genes: asd (DL897_04950, A0A364K7S1)
  L-aspartate 4-semialdehyde + phosphate + NADP(+) = 4-phospho-L-aspartate + NADPH + H(+) [RHEA:24284]
Step 3 of 3: homoserine dehydrogenase (EC 1.1.1.3). Genes: DL897_13225 (A0A364K2J8), DL897_05440 (A0A364K807)
  L-homoserine + NADP(+) = L-aspartate 4-semialdehyde + NADPH + H(+) [RHEA:15761]

Sub-pathway: L-methionine from L-homocysteine (MetH route)
Step 1 of 1: methionine synthase (EC 2.1.1.13). Genes: metH (DL897_13220, A0A364K2H6)
  (6S)-5-methyl-5,6,7,8-tetrahydrofolate + L-homocysteine = (6S)-5,6,7,8-tetrahydrofolate + L-methionine [RHEA:11172]

Sub-pathway: O-acetyl-L-homoserine from L-homoserine
Step 1 of 1: homoserine O-acetyltransferase (EC 2.3.1.31). Genes: metXA (DL897_13230, A0A364K2L3)
  L-homoserine + acetyl-CoA = O-acetyl-L-homoserine + CoA [RHEA:13701]
